Pathway: Cationic antimicrobial peptide (CAMP) resistance - Polynucleobacter ibericus
KEGG pathway piu01503
Organism: Polynucleobacter ibericus (Prokaryotes > Bacteria > Betaproteobacteria > Polynucleobacter)
Derived from the reference map by orthology, which does not show that the pathway is active here.
Class: Human Diseases > Drug resistance: antimicrobial

## Interactions and regulation (reference wiring, genes placed by orthology)
  AOC20_09240 [acrA] binds AOC20_03550 [acrB]/AOC20_09235 [acrB].
  The complex of AOC20_09240 [acrA] + AOC20_03550 [acrB]/AOC20_09235 [acrB] binds AOC20_01365 [tolC].
  lpxA activates KDO2-lipid A.

## Genes
  AOC20_02315: glycosyltransferase [K10012; EC 2.4.2.53]
  AOC20_02300: polysaccharide deacetylase family protein [K13014; EC 3.5.1.-]
  AOC20_06860: N-acetylmuramoyl-L-alanine amidase [K01448; EC 3.5.1.28]
  AOC20_02165: DegQ family serine endoprotease [K04771; EC 3.4.21.107]
  AOC20_09170: thiol:disulfide interchange protein DsbA/DsbL [K03673; EC 1.8.4.15]
  AOC20_03640: peptidyl-prolyl cis-trans isomerase [K03767; EC 5.2.1.8]
  AOC20_09240: efflux RND transporter periplasmic adaptor subunit [K03585]
  AOC20_03550: efflux RND transporter permease subunit [K18138]
  AOC20_09235: efflux RND transporter permease subunit [K18138]
  AOC20_01365: TolC family protein [K12340]
  lpxA (AOC20_02680): acyl-ACP--UDP-N-acetylglucosamine O-acyltransferase [K00677; EC 2.3.1.129]
